MapMan bin: Lipid metabolism > sphingolipid biosynthesis > ceramide synthase (LOH)
Species: Citrus clementina
Database: MapMan bin assignment (PLAZA 5.0)
Identifier: 5.4.6
Parent bin: Lipid metabolism > sphingolipid biosynthesis

Genes assigned to this bin (5):
- Ciclev10027495m.g
- LOC18035296 (LAG1 longevity assurance homolog 2)
- LOC18044849 (LAG1 longevity assurance homolog 3)
- LOC18049705 (ASC1-like protein)
- LOC18049706 (ASC1-like protein)
